Organism: Flavobacterium reichenbachii. Proteins placed by automatic annotation (unreviewed entries).

Sub-pathway: 2-amino-4-hydroxy-6-hydroxymethyl-7,8-dihydropteridine diphosphate from 7,8-dihydroneopterin triphosphate
Step 3 of 4: dihydroneopterin aldolase (EC 4.1.2.25). Genes: IW19_18815 (A0A085ZSL9)
  7,8-dihydroneopterin = 6-hydroxymethyl-7,8-dihydropterin + glycolaldehyde [RHEA:10540]

Sub-pathway: 7,8-dihydrofolate from 2-amino-4-hydroxy-6-hydroxymethyl-7,8-dihydropteridine diphosphate and 4-aminobenzoate
Step 1 of 2: dihydropteroate synthase (EC 2.5.1.15). Genes: IW19_09450 (A0A085ZMR4)
  (7,8-dihydropterin-6-yl)methyl diphosphate + 4-aminobenzoate = 7,8-dihydropteroate + diphosphate [RHEA:19949]

Sub-pathway: 5,6,7,8-tetrahydrofolate from 7,8-dihydrofolate
Step 1 of 1: dihydrofolate reductase (EC 1.5.1.3). Genes: IW19_16495 (A0A085ZRE8)
  (6S)-5,6,7,8-tetrahydrofolate + NADP(+) = 7,8-dihydrofolate + NADPH + H(+) [RHEA:15009]

Not placed at a step:
Other members. Genes: IW19_15185 (A0A085ZQQ1)

Pathway: tetrahydrofolate biosynthesis (cofactor biosynthesis) in Flavobacterium reichenbachii.
